Organism: Triticum turgidum
Source: MapMan bin assignment (PLAZA 5.0)

GID ubiquitination complex (31):
TRITD1Av1G043290, TRITD1Av1G087180, TRITD1Av1G090350, TRITD1Bv1G056190, TRITD1Bv1G087830, TRITD1Bv1G093790, TRITD3Av1G001290, TRITD3Av1G017000, TRITD3Av1G042300, TRITD3Bv1G005880, TRITD3Bv1G019960, TRITD3Bv1G050320, TRITD3Bv1G200170, TRITD4Av1G028830, TRITD4Av1G103230, TRITD4Av1G206090, TRITD4Av1G226680, TRITD4Bv1G071920, TRITD4Bv1G140580, TRITD4Bv1G180150, TRITD5Av1G038820, TRITD5Bv1G036390, TRITD5Bv1G252460, TRITD6Av1G105180, TRITD6Av1G160680,
TRITD6Bv1G115690, TRITD6Bv1G147120, TRITD7Av1G161580, TRITD7Av1G198700, TRITD7Bv1G119380, TRITD7Bv1G147100

MapMan bin: Protein homeostasis > ubiquitin-proteasome system > N-degron pathways > Pro/N-degron pathway
Identifier: 19.2.1.3
Parent bin: Protein homeostasis > ubiquitin-proteasome system > N-degron pathways
Child terms with annotated genes: Protein homeostasis > ubiquitin-proteasome system > N-degron pathways > Pro/N-degron pathway > GID ubiquitination complex (31)
